Pyridoxal 5'-phosphate biosynthesis in Microlunatus flavus

Class: Cofactor biosynthesis. Proteins placed by automatic annotation (unreviewed entries).

Member: pyridoxal 5'-phosphate synthase (glutamine hydrolyzing) (EC 4.3.3.6). Genes: pdxS (SAMN05421756_10445, A0A1H9GXQ7)
  aldehydo-D-ribose 5-phosphate + D-glyceraldehyde 3-phosphate + L-glutamine = pyridoxal 5'-phosphate + L-glutamate + phosphate + 3 H2O + H(+) [RHEA:31507]
Member: pyridoxal 5'-phosphate synthase (glutamine hydrolyzing) (EC 4.3.3.6); glutaminase (EC 3.5.1.2). Genes: pdxT (SAMN05421756_10446, A0A1H9GXV6)
  aldehydo-D-ribose 5-phosphate + D-glyceraldehyde 3-phosphate + L-glutamine = pyridoxal 5'-phosphate + L-glutamate + phosphate + 3 H2O + H(+) [RHEA:31507]
  L-glutamine + H2O = L-glutamate + NH4(+) [RHEA:15889]
